One subsystem of EMBL GEMs Methylohalobius crimeensis 10Ki, a genome-scale metabolic model of Methylohalobius crimeensis 10Ki: 115 reactions and 43 genes.
The model file names no subsystems; reactions are grouped by the subsystem or pathway that their identifiers have in BiGG, VMH, KEGG or MetaCyc, so a group may be only a fragment of its pathway.

1. 3-oxoacyl-[acyl-carrier-protein] reductase (n-C4:0), EC 1.1.1.100
   Acetoacetyl-ACP + H+ + NADPH ⇌ (3R)-3-Hydroxyacyl-[acyl-carrier protein] + NADP+  (cytosol)
   Genes: WP_022948108.1 or WP_022948769.1 or WP_022948845.1 or WP_022949752.1

2. 3-hydroxyacyl-[acyl-carrier-protein] dehydratase (n-C4:0), EC 4.2.1.58
   (3R)-3-Hydroxyacyl-[acyl-carrier protein] → But-2-enoyl-[acyl-carrier protein] + H2O  (cytosol)
   Genes: WP_026596365.1 or WP_026596498.1

3. Enoyl-[acyl-carrier-protein] reductase (NADH) (n-C4:0), EC 2.3.1.-
   But-2-enoyl-[acyl-carrier protein] + H+ + NADH → Butyryl-ACP (n-C4:0ACP) + NAD+  (cytosol)
   Genes: WP_022948378.1

4. 3-oxoacyl-[acyl-carrier-protein] synthase (n-C6:0), EC 2.3.1.86
   Butyryl-ACP (n-C4:0ACP) + H+ + Malonyl-[acyl-carrier protein] → 3-Oxohexanoyl-[acyl-carrier protein] + Acyl carrier protein + CO2  (cytosol)
   Genes: WP_022947452.1 or WP_022948961.1 or WP_022949851.1 or WP_026596467.1

5. 3-oxoacyl-[acyl-carrier-protein] reductase (n-C6:0), EC 2.3.1.86
   3-Oxohexanoyl-[acyl-carrier protein] + H+ + NADPH ⇌ (R)-3-Hydroxyhexanoyl-[acyl-carrier protein] + NADP+  (cytosol)
   Genes: WP_022948108.1 or WP_022948769.1 or WP_022948845.1 or WP_022949752.1

6. 3-hydroxyacyl-[acyl-carrier-protein] dehydratase (n-C6:0), EC 4.2.1.59
   (R)-3-Hydroxyhexanoyl-[acyl-carrier protein] → H2O + Trans-Hex-2-enoyl-[acyl-carrier protein]  (cytosol)
   Genes: WP_026596365.1 or WP_026596498.1

7. Enoyl-[acyl-carrier-protein] reductase (NADH) (n-C6:0), EC 2.3.1.-
   H+ + NADH + Trans-Hex-2-enoyl-[acyl-carrier protein] → Hexanoyl-ACP (n-C6:0ACP) + NAD+  (cytosol)
   Genes: WP_022948378.1

8. 3-oxoacyl-[acyl-carrier-protein] synthase (n-C8:0), EC 2.3.1.86
   H+ + Hexanoyl-ACP (n-C6:0ACP) + Malonyl-[acyl-carrier protein] → 3-Oxooctanoyl-[acyl-carrier protein] + Acyl carrier protein + CO2  (cytosol)
   Genes: WP_022947452.1 or WP_022948961.1 or WP_022949851.1 or WP_026596467.1

9. 3-oxoacyl-[acyl-carrier-protein] reductase (n-C8:0), EC 2.3.1.86
   3-Oxooctanoyl-[acyl-carrier protein] + H+ + NADPH ⇌ (R)-3-Hydroxyoctanoyl-[acyl-carrier protein] + NADP+  (cytosol)
   Genes: WP_022948108.1 or WP_022948769.1 or WP_022948845.1 or WP_022949752.1

10. 3-hydroxyacyl-[acyl-carrier-protein] dehydratase (n-C8:0), EC 4.2.1.59
   (R)-3-Hydroxyoctanoyl-[acyl-carrier protein] → H2O + Trans-Oct-2-enoyl-[acyl-carrier protein]  (cytosol)
   Genes: WP_026596365.1 or WP_026596498.1

11. Enoyl-[acyl-carrier-protein] reductase (NADH) (n-C8:0), EC 2.3.1.-
   H+ + NADH + Trans-Oct-2-enoyl-[acyl-carrier protein] → NAD+ + Octanoyl-ACP (n-C8:0ACP)  (cytosol)
   Genes: WP_022948378.1

12. 3-oxoacyl-[acyl-carrier-protein] synthase (n-C10:0), EC 2.3.1.86
   H+ + Malonyl-[acyl-carrier protein] + Octanoyl-ACP (n-C8:0ACP) → 3-Oxodecanoyl-[acyl-carrier protein] + Acyl carrier protein + CO2  (cytosol)
   Genes: WP_022947452.1 or WP_022948961.1 or WP_022949851.1 or WP_026596467.1

13. 3-oxoacyl-[acyl-carrier-protein] reductase (n-C10:0), EC 2.3.1.86
   3-Oxodecanoyl-[acyl-carrier protein] + H+ + NADPH ⇌ (R)-3-Hydroxydecanoyl-[acyl-carrier protein] + NADP+  (cytosol)
   Genes: WP_022948108.1 or WP_022948769.1 or WP_022948845.1 or WP_022949752.1

14. 3-hydroxyacyl-[acyl-carrier-protein] dehydratase (n-C10:0), EC 4.2.1.59
   (R)-3-Hydroxydecanoyl-[acyl-carrier protein] → H2O + Trans-Dec-2-enoyl-[acyl-carrier protein]  (cytosol)
   Genes: WP_026596365.1 or WP_026596498.1

15. Enoyl-[acyl-carrier-protein] reductase (NADH) (n-C10:0), EC 2.3.1.-
   H+ + NADH + Trans-Dec-2-enoyl-[acyl-carrier protein] → Decanoyl-ACP (n-C10:0ACP) + NAD+  (cytosol)
   Genes: WP_022948378.1

16. 3-oxoacyl-[acyl-carrier-protein] synthase (n-C12:0), EC 2.3.1.86
   Decanoyl-ACP (n-C10:0ACP) + H+ + Malonyl-[acyl-carrier protein] → 3-Oxododecanoyl-[acyl-carrier protein] + Acyl carrier protein + CO2  (cytosol)
   Genes: WP_022947452.1 or WP_022948961.1 or WP_022949851.1 or WP_026596467.1

17. 3-oxoacyl-[acyl-carrier-protein] reductase (n-C12:0), EC 2.3.1.86
   3-Oxododecanoyl-[acyl-carrier protein] + H+ + NADPH ⇌ (R)-3-Hydroxydodecanoyl-[acyl-carrier protein] + NADP+  (cytosol)
   Genes: WP_022948108.1 or WP_022948769.1 or WP_022948845.1 or WP_022949752.1

18. 3-hydroxyacyl-[acyl-carrier-protein] dehydratase (n-C12:0), EC 4.2.1.59
   (R)-3-Hydroxydodecanoyl-[acyl-carrier protein] → H2O + Trans-Dodec-2-enoyl-[acyl-carrier protein]  (cytosol)
   Genes: WP_026596365.1 or WP_026596498.1

19. Enoyl-[acyl-carrier-protein] reductase (NADH) (n-C12:0), EC 2.3.1.-
   H+ + NADH + Trans-Dodec-2-enoyl-[acyl-carrier protein] → Dodecanoyl-ACP (n-C12:0ACP) + NAD+  (cytosol)
   Genes: WP_022948378.1

20. 3-oxoacyl-[acyl-carrier-protein] synthase (n-C14:0), EC 2.3.1.86
   Dodecanoyl-ACP (n-C12:0ACP) + H+ + Malonyl-[acyl-carrier protein] → 3-Oxotetradecanoyl-[acyl-carrier protein] + Acyl carrier protein + CO2  (cytosol)
   Genes: WP_022947452.1 or WP_022948961.1 or WP_022949851.1 or WP_026596467.1

21. 3-oxoacyl-[acyl-carrier-protein] reductase (n-C14:0), EC 2.3.1.86
   3-Oxotetradecanoyl-[acyl-carrier protein] + H+ + NADPH ⇌ (R)-3-Hydroxytetradecanoyl-[acyl-carrier protein] + NADP+  (cytosol)
   Genes: WP_022948108.1 or WP_022948769.1 or WP_022948845.1 or WP_022949752.1

22. 3-hydroxyacyl-[acyl-carrier-protein] dehydratase (n-C14:0), EC 4.2.1.59
   (R)-3-Hydroxytetradecanoyl-[acyl-carrier protein] → H2O + Trans-Tetradec-2-enoyl-[acyl-carrier protein]  (cytosol)
   Genes: WP_026596365.1 or WP_026596498.1

23. Enoyl-[acyl-carrier-protein] reductase (NADH) (n-C14:0), EC 2.3.1.-
   H+ + NADH + Trans-Tetradec-2-enoyl-[acyl-carrier protein] → Myristoyl-ACP (n-C14:0ACP) + NAD+  (cytosol)
   Genes: WP_022948378.1

24. 3-oxoacyl-[acyl-carrier-protein] synthase (n-C16:0), EC 2.3.1.86
   H+ + Malonyl-[acyl-carrier protein] + Myristoyl-ACP (n-C14:0ACP) → 3-Oxohexadecanoyl-[acyl-carrier protein] + Acyl carrier protein + CO2  (cytosol)
   Genes: WP_022947452.1 or WP_022948961.1 or WP_022949851.1 or WP_026596467.1

25. 3-oxoacyl-[acyl-carrier-protein] reductase (n-C16:0), EC 2.3.1.86
   3-Oxohexadecanoyl-[acyl-carrier protein] + H+ + NADPH ⇌ R-3-hydroxypalmitoyl-[acyl-carrier protein] + NADP+  (cytosol)
   Genes: WP_022948108.1 or WP_022948769.1 or WP_022948845.1 or WP_022949752.1

26. 3-hydroxyacyl-[acyl-carrier-protein] dehydratase (n-C16:0), EC 4.2.1.59
   R-3-hydroxypalmitoyl-[acyl-carrier protein] → H2O + Trans-Hexadec-2-enoyl-[acyl-carrier protein]  (cytosol)
   Genes: WP_026596365.1 or WP_026596498.1

27. Enoyl-[acyl-carrier-protein] reductase (NADH) (n-C16:0), EC 1.3.1.9
   H+ + NADH + Trans-Hexadec-2-enoyl-[acyl-carrier protein] → NAD+ + Palmitoyl-ACP (n-C16:0ACP)  (cytosol)
   Genes: WP_022948378.1

28. 3-oxoacyl-[acyl-carrier-protein] synthase (n-C18:0), EC 2.3.1.41
   H+ + Malonyl-[acyl-carrier protein] + Palmitoyl-ACP (n-C16:0ACP) → 3-Oxooctadecanoyl-[acyl-carrier protein] + Acyl carrier protein + CO2  (cytosol)
   Genes: WP_022947452.1 or WP_022948961.1 or WP_022949851.1 or WP_026596467.1

29. 3-oxoacyl-[acyl-carrier-protein] reductase (n-C18:0), EC 1.1.1.100
   3-Oxooctadecanoyl-[acyl-carrier protein] + H+ + NADPH ⇌ (R)-3-Hydroxyoctadecanoyl-[acyl-carrier protein] + NADP+  (cytosol)
   Genes: WP_022948108.1 or WP_022948769.1 or WP_022948845.1 or WP_022949752.1

30. 3-hydroxyacyl-[acyl-carrier-protein] dehydratase (n-C18:0), EC 4.2.1.61
   (R)-3-Hydroxyoctadecanoyl-[acyl-carrier protein] → H2O + Trans-octadec-2-enoyl-[acyl-carrier protein]  (cytosol)
   Genes: WP_026596365.1 or WP_026596498.1

31. Enoyl-[acyl-carrier-protein] reductase (NADH) (n-C18:0), EC 1.3.1.9
   H+ + NADH + Trans-octadec-2-enoyl-[acyl-carrier protein] → NAD+ + Octadecanoyl-ACP (n-C18:0ACP)  (cytosol)
   Genes: WP_022948378.1

32. Enoyl-[acyl-carrier-protein] reductase (NADPH) (n-C18:0), EC 1.3.1.10
   H+ + NADPH + Trans-octadec-2-enoyl-[acyl-carrier protein] → NADP+ + Octadecanoyl-ACP (n-C18:0ACP)  (cytosol)
   Genes: WP_022948378.1

33. Acyl-[acyl-carrier-protein] synthetase (n-C14:0), EC 6.2.1.20
   Acyl carrier protein + ATP + Tetradecanoate (n-C14:0) → AMP + Myristoyl-ACP (n-C14:0ACP) + Diphosphate  (cytosol)
   Genes: WP_022948039.1 or WP_022948726.1 or WP_084684873.1 or (WP_022948039.1 and WP_022948768.1)

34. Acyl-[acyl-carrier-protein] synthetase  (n-C14:1), EC 6.2.1.20
   Acyl carrier protein + ATP + Tetradecenoate (n-C14:1) → AMP + Diphosphate + Cis-tetradec-7-enoyl-[acyl-carrier protein] (n-C14:1)  (cytosol)
   Genes: WP_022948039.1 or WP_022948726.1 or WP_084684873.1 or (WP_022948039.1 and WP_022948768.1)

35. 3-oxoacyl-[acyl-carrier-protein] synthase (n-C16:1), EC 2.3.1.41
   H+ + Malonyl-[acyl-carrier protein] + Cis-tetradec-7-enoyl-[acyl-carrier protein] (n-C14:1) → 3-oxo-cis-palm-9-eoyl-[acyl-carrier protein] + Acyl carrier protein + CO2  (cytosol)
   Genes: WP_022947452.1 or WP_022948961.1 or WP_022949851.1

36. 3-oxoacyl-[acyl-carrier-protein] reductase (n-C16:1), EC 1.1.1.100
   3-oxo-cis-palm-9-eoyl-[acyl-carrier protein] + H+ + NADPH → (R)-3-hydroxy-cis-palm-9-eoyl-[acyl-carrier protein] + NADP+  (cytosol)
   Genes: WP_022948108.1 or WP_022948769.1 or WP_022948845.1 or WP_022949752.1

37. 3-hydroxyacyl-[acyl-carrier-protein] dehydratase (n-C16:1), EC 4.2.1.61
   (R)-3-hydroxy-cis-palm-9-eoyl-[acyl-carrier protein] → H2O + Trans-3-cis-9-palmitoleoyl-[acyl-carrier protein]  (cytosol)
   Genes: WP_026596365.1 or WP_026596498.1

38. Enoyl-[acyl-carrier-protein] reductase (NADH) (n-C16:1), EC 1.3.1.9
   H+ + NADH + Trans-3-cis-9-palmitoleoyl-[acyl-carrier protein] → Cis-hexadec-9-enoyl-[acyl-carrier protein] (n-C16:1) + NAD+  (cytosol)
   Genes: WP_022948378.1

39. 3-oxoacyl-[acyl-carrier-protein] synthase (n-C18:1), EC 2.3.1.179
   H+ + Cis-hexadec-9-enoyl-[acyl-carrier protein] (n-C16:1) + Malonyl-[acyl-carrier protein] → 3-oxo-cis-vacc-11-enoyl-[acyl-carrier protein] + Acyl carrier protein + CO2  (cytosol)
   Genes: WP_022947452.1 or WP_022948961.1 or WP_022949851.1 or WP_026596467.1

40. 3-oxoacyl-[acyl-carrier-protein] reductase (n-C18:1), EC 1.1.1.100
   3-oxo-cis-vacc-11-enoyl-[acyl-carrier protein] + H+ + NADPH → (R)-3-hydroxy-cis-vacc-11-enoyl-[acyl-carrier protein] + NADP+  (cytosol)
   Genes: WP_022948108.1 or WP_022948769.1 or WP_022948845.1 or WP_022949752.1

41. 3-hydroxyacyl-[acyl-carrier-protein] dehydratase (n-C18:1), EC 4.2.1.61
   (R)-3-hydroxy-cis-vacc-11-enoyl-[acyl-carrier protein] → H2O + Trans-3-cis-11-vacceoyl-[acyl-carrier protein]  (cytosol)
   Genes: WP_026596365.1 or WP_026596498.1

42. Enoyl-[acyl-carrier-protein] reductase (NADH) (n-C18:1), EC 1.3.1.9
   H+ + NADH + Trans-3-cis-11-vacceoyl-[acyl-carrier protein] → NAD+ + Cis-octadec-11-enoyl-[acyl-carrier protein] (n-C18:1)  (cytosol)
   Genes: WP_022948378.1

43. Enoyl-[acyl-carrier-protein] reductase (NADPH) (n-C18:1), EC 1.3.1.10
   H+ + NADPH + Trans-3-cis-11-vacceoyl-[acyl-carrier protein] → NADP+ + Cis-octadec-11-enoyl-[acyl-carrier protein] (n-C18:1)  (cytosol)
   Genes: WP_022948378.1

44. Acyl-[acyl-carrier-protein] synthetase  (n-C16:0), EC 6.2.1.20
   Acyl carrier protein + ATP + Hexadecanoate (n-C16:0) → AMP + Palmitoyl-ACP (n-C16:0ACP) + Diphosphate  (cytosol)
   Genes: WP_022948039.1 or WP_022948726.1 or WP_084684873.1 or (WP_022948039.1 and WP_022948768.1)

45. Acyl-[acyl-carrier-protein] synthetase  (n-C16:1)
   Acyl carrier protein + ATP + Hexadecenoate (n-C16:1) → AMP + Cis-hexadec-9-enoyl-[acyl-carrier protein] (n-C16:1) + Diphosphate  (cytosol)
   Genes: WP_022948039.1 or WP_022948726.1 or WP_084684873.1 or (WP_022948039.1 and WP_022948768.1)

46. Acyl-[acyl-carrier-protein] synthetase  (n-C18:1)
   Acyl carrier protein + ATP + Octadecenoate (n-C18:1) → AMP + Cis-octadec-11-enoyl-[acyl-carrier protein] (n-C18:1) + Diphosphate  (cytosol)
   Genes: WP_022948039.1 or WP_022948726.1 or WP_084684873.1 or (WP_022948039.1 and WP_022948768.1)

47. Acyl-[acyl-carrier-protein] synthetase  (n-C18:0), EC 6.2.1.20
   Acyl carrier protein + ATP + Octadecanoate (n-C18:0) → AMP + Octadecanoyl-ACP (n-C18:0ACP) + Diphosphate  (cytosol)
   Genes: WP_022948726.1 or WP_084684873.1 or (WP_022948039.1 and WP_022948768.1)

48. Acyl-[acyl-carrier-protein] synthetase  (n-C12:0), EC 6.2.1.
   Acyl carrier protein + ATP + Dodecanoate (n-C12:0) → AMP + Dodecanoyl-ACP (n-C12:0ACP) + Diphosphate  (cytosol)
   Genes: WP_022948726.1 or WP_084684873.1 or (WP_022948039.1 and WP_022948768.1)

49. Acyl-[acyl-carrier-protein] synthetase  (n-C10:0), EC 6.2.1.20
   Acyl carrier protein + ATP + Decanoate (n-C10:0) → AMP + Decanoyl-ACP (n-C10:0ACP) + Diphosphate  (cytosol)
   Genes: WP_022948726.1 or WP_084684873.1 or (WP_022948039.1 and WP_022948768.1)

50. Fatty-acyl-ACP hydrolase, EC 3.1.2.21
   Decanoyl-ACP (n-C10:0ACP) + H2O → Acyl carrier protein + Decanoate (n-C10:0) + H+  (cytosol)

51. Acyl-[acyl-carrier-protein] synthetase  (n-C8:0), EC 6.2.1.
   Acyl carrier protein + ATP + Octanoate (n-C8:0) → AMP + Octanoyl-ACP (n-C8:0ACP) + Diphosphate  (cytosol)
   Genes: WP_022948726.1 or WP_084684873.1 or (WP_022948039.1 and WP_022948768.1)

52. Fatty-acyl-ACP hydrolase, EC 3.1.2.21
   H2O + Octanoyl-ACP (n-C8:0ACP) → Acyl carrier protein + H+ + Octanoate (n-C8:0)  (cytosol)

53. Enoyl-[acyl-carrier-protein] reductase (NADPH) (n-C16:1), EC 1.3.1.10
   H+ + NADPH + Trans-3-cis-9-palmitoleoyl-[acyl-carrier protein] → Cis-hexadec-9-enoyl-[acyl-carrier protein] (n-C16:1) + NADP+  (cytosol)
   Genes: WP_022948378.1

54. Enoyl-[acyl-carrier-protein] reductase (NADPH) (n-C16:0), EC 1.3.1.10
   H+ + NADPH + Trans-Hexadec-2-enoyl-[acyl-carrier protein] → NADP+ + Palmitoyl-ACP (n-C16:0ACP)  (cytosol)
   Genes: WP_022948378.1

55. Enoyl-[acyl-carrier-protein] reductase (NADPH) (n-C14:0), EC 2.3.1.86
   H+ + NADPH + Trans-Tetradec-2-enoyl-[acyl-carrier protein] → Myristoyl-ACP (n-C14:0ACP) + NADP+  (cytosol)
   Genes: WP_022948378.1

56. Enoyl-[acyl-carrier-protein] reductase (NADPH) (n-C12:0), EC 2.3.1.86
   H+ + NADPH + Trans-Dodec-2-enoyl-[acyl-carrier protein] → Dodecanoyl-ACP (n-C12:0ACP) + NADP+  (cytosol)
   Genes: WP_022948378.1

57. Enoyl-[acyl-carrier-protein] reductase (NADPH) (n-C10:0), EC 2.3.1.86
   H+ + NADPH + Trans-Dec-2-enoyl-[acyl-carrier protein] → Decanoyl-ACP (n-C10:0ACP) + NADP+  (cytosol)
   Genes: WP_022948378.1

58. Trans-2-decenoyl-ACP isomerase
   Trans-Dec-2-enoyl-[acyl-carrier protein] ⇌ Cis-dec-3-enoyl-[acyl-carrier protein] (n-C10:1)  (cytosol)
   Genes: WP_026596365.1 or WP_026596498.1

59. 3-oxoacyl-[acyl-carrier-protein] synthase (n-C12:1), EC 2.3.1.41
   Cis-dec-3-enoyl-[acyl-carrier protein] (n-C10:1) + H+ + Malonyl-[acyl-carrier protein] → 3-oxo-cis-dodec-5-enoyl-[acyl-carrier protein] + Acyl carrier protein + CO2  (cytosol)
   Genes: WP_022947452.1 or WP_022948961.1 or WP_022949851.1

60. 3-oxoacyl-[acyl-carrier-protein] reductase (n-C12:1), EC 1.1.1.100
   3-oxo-cis-dodec-5-enoyl-[acyl-carrier protein] + H+ + NADPH → (R)-3-hydroxy-cis-dodec-5-enoyl-[acyl-carrier protein] + NADP+  (cytosol)
   Genes: WP_022948108.1 or WP_022948769.1 or WP_022948845.1 or WP_022949752.1

61. 3-hydroxyacyl-[acyl-carrier-protein] dehydratase (n-C12:1), EC 4.2.1.61
   (R)-3-hydroxy-cis-dodec-5-enoyl-[acyl-carrier protein] → H2O + Trans-3-cis-5-dodecenoyl-[acyl-carrier protein]  (cytosol)
   Genes: WP_026596365.1 or WP_026596498.1

62. Enoyl-[acyl-carrier-protein] reductase (NADH) (n-C12:1), EC 1.3.1.9
   H+ + NADH + Trans-3-cis-5-dodecenoyl-[acyl-carrier protein] → Cis-dodec-5-enoyl-[acyl-carrier protein] (n-C12:1) + NAD+  (cytosol)
   Genes: WP_022948378.1

63. 3-oxoacyl-[acyl-carrier-protein] synthase (n-C14:1), EC 2.3.1.41
   Cis-dodec-5-enoyl-[acyl-carrier protein] (n-C12:1) + H+ + Malonyl-[acyl-carrier protein] → 3-oxo-cis-myristol-7-eoyl-[acyl-carrier protein] + Acyl carrier protein + CO2  (cytosol)
   Genes: WP_022947452.1 or WP_022948961.1 or WP_022949851.1

64. 3-oxoacyl-[acyl-carrier-protein] reductase (n-C14:1), EC 1.1.1.100
   3-oxo-cis-myristol-7-eoyl-[acyl-carrier protein] + H+ + NADPH → (R)-3-hydroxy-cis-myristol-7-eoyl-[acyl-carrier protein] + NADP+  (cytosol)
   Genes: WP_022948108.1 or WP_022948769.1 or WP_022948845.1 or WP_022949752.1

65. 3-hydroxyacyl-[acyl-carrier-protein] dehydratase (n-C14:1), EC 4.2.1.61
   (R)-3-hydroxy-cis-myristol-7-eoyl-[acyl-carrier protein] → H2O + Trans-3-cis-7-myristoleoyl-[acyl-carrier protein]  (cytosol)
   Genes: WP_026596365.1 or WP_026596498.1

66. Enoyl-[acyl-carrier-protein] reductase (NADH) (n-C14:1), EC 1.3.1.9
   H+ + NADH + Trans-3-cis-7-myristoleoyl-[acyl-carrier protein] → NAD+ + Cis-tetradec-7-enoyl-[acyl-carrier protein] (n-C14:1)  (cytosol)
   Genes: WP_022948378.1

67. Enoyl-[acyl-carrier-protein] reductase (NADPH) (n-C14:1), EC 1.3.1.10
   H+ + NADPH + Trans-3-cis-7-myristoleoyl-[acyl-carrier protein] → NADP+ + Cis-tetradec-7-enoyl-[acyl-carrier protein] (n-C14:1)  (cytosol)
   Genes: WP_022948378.1

68. Enoyl-[acyl-carrier-protein] reductase (NADPH) (n-C12:1), EC 1.3.1.10
   H+ + NADPH + Trans-3-cis-5-dodecenoyl-[acyl-carrier protein] → Cis-dodec-5-enoyl-[acyl-carrier protein] (n-C12:1) + NADP+  (cytosol)
   Genes: WP_022948378.1

69. Enoyl-[acyl-carrier-protein] reductase (NADPH) (n-C8:0), EC 2.3.1.86
   H+ + NADPH + Trans-Oct-2-enoyl-[acyl-carrier protein] → NADP+ + Octanoyl-ACP (n-C8:0ACP)  (cytosol)
   Genes: WP_022948378.1

70. Enoyl-[acyl-carrier-protein] reductase (NADPH) (n-C6:0), EC 2.3.1.86
   H+ + NADPH + Trans-Hex-2-enoyl-[acyl-carrier protein] → Hexanoyl-ACP (n-C6:0ACP) + NADP+  (cytosol)
   Genes: WP_022948378.1

71. Enoyl-[acyl-carrier-protein] reductase (NADPH) (n-C4:0), EC 2.3.1.86
   But-2-enoyl-[acyl-carrier protein] + H+ + NADPH → Butyryl-ACP (n-C4:0ACP) + NADP+  (cytosol)
   Genes: WP_022948378.1

72. D-alanine-D-alanine ligase (reversible), EC 6.3.2.4
   2 D-Alanine + ATP ⇌ ADP + D-Alanyl-D-alanine + H+ + Phosphate  (cytosol)
   Genes: WP_022949650.1

73. UDP-N-acetylmuramoyl-L-alanyl-D-glutamyl-meso-2,6-diaminopimeloyl-D-alanyl-D-alanine synthetase, EC 6.3.2.10
   D-Alanyl-D-alanine + ATP + UDP-N-acetylmuramoyl-L-alanyl-D-gamma-glutamyl-meso-2,6-diaminopimelate → ADP + H+ + Phosphate + UDP-N-acetylmuramoyl-L-alanyl-D-glutamyl-meso-2,6-diaminopimeloyl-D-alanyl-D-alanine  (cytosol)
   Genes: WP_022949657.1

74. Phospho-N-acetylmuramoyl-pentapeptide-transferase (meso-2,6-diaminopimelate), EC 2.7.8.13
   Undecaprenyl phosphate + UDP-N-acetylmuramoyl-L-alanyl-D-glutamyl-meso-2,6-diaminopimeloyl-D-alanyl-D-alanine → Undecaprenyl-diphospho-N-acetylmuramoyl-L-alanyl-D-glutamyl-meso-2,6-diaminopimeloyl-D-alanyl-D-alanine + UMP  (cytosol)
   Genes: WP_022949656.1 or WP_026596588.1

75. UDP-N-acetylglucosamine-N-acetylmuramyl-(pentapeptide)pyrophosphoryl-undecaprenol N-acetylglucosamine transferase, EC 2.4.1.227
   UDP-N-acetyl-D-glucosamine + Undecaprenyl-diphospho-N-acetylmuramoyl-L-alanyl-D-glutamyl-meso-2,6-diaminopimeloyl-D-alanyl-D-alanine → H+ + Undecaprenyl-diphospho-N-acetylmuramoyl-(N-acetylglucosamine)-L-ala-D-glu-meso-2,6-diaminopimeloyl-D-ala-D-ala + UDP  (cytosol)
   Genes: WP_022949653.1

76. Fatty-acid-CoA ligase (decanoate transport via vectoral Co-A coupling)
   ATP [cytosol] + CoA [cytosol] + Decanoate (n-C10:0) [periplasm] + H+ [periplasm] → AMP [cytosol] + Decanoyl-CoA (n-C10:0CoA) [cytosol] + H+ [cytosol] + Diphosphate [cytosol]
   Genes: WP_022948140.1

77. Fatty-acid-CoA ligase (dodecanoate transport via vectoral Co-A coupling)
   ATP [cytosol] + CoA [cytosol] + Dodecanoate (n-C12:0) [periplasm] + H+ [periplasm] → AMP [cytosol] + Dodecanoyl-CoA (n-C12:0CoA) [cytosol] + H+ [cytosol] + Diphosphate [cytosol]
   Genes: WP_022948140.1

78. Fatty-acid-CoA ligase (tetradecanoate transport via vectoral Co-A coupling)
   ATP [cytosol] + CoA [cytosol] + H+ [periplasm] + Tetradecanoate (n-C14:0) [periplasm] → AMP [cytosol] + H+ [cytosol] + Diphosphate [cytosol] + Tetradecanoyl-CoA (n-C14:0CoA) [cytosol]
   Genes: WP_022948140.1

79. Fatty-acid-CoA ligase (tetradecenoate transport via vectoral Co-A coupling)
   ATP [cytosol] + CoA [cytosol] + H+ [periplasm] + Tetradecenoate (n-C14:1) [periplasm] → AMP [cytosol] + H+ [cytosol] + Diphosphate [cytosol] + Tetradecenoyl-CoA (n-C14:1CoA) [cytosol]
   Genes: WP_022948140.1

80. Fatty-acid-CoA ligase (hexadecanoate transport via vectoral Co-A coupling)
   ATP [cytosol] + CoA [cytosol] + H+ [periplasm] + Hexadecanoate (n-C16:0) [periplasm] → AMP [cytosol] + H+ [cytosol] + Palmitoyl-CoA (n-C16:0CoA) [cytosol] + Diphosphate [cytosol]
   Genes: WP_022948140.1

81. Fatty-acid-CoA ligase (hexadecenoate transport via vectoral Co-A coupling)
   ATP [cytosol] + CoA [cytosol] + H+ [periplasm] + Hexadecenoate (n-C16:1) [periplasm] → AMP [cytosol] + H+ [cytosol] + Hexadecenoyl-CoA (n-C16:1CoA) [cytosol] + Diphosphate [cytosol]
   Genes: WP_022948140.1

82. Fatty-acid-CoA ligase (octadecanoate transport via vectoral Co-A coupling)
   ATP [cytosol] + CoA [cytosol] + H+ [periplasm] + Octadecanoate (n-C18:0) [periplasm] → AMP [cytosol] + H+ [cytosol] + Diphosphate [cytosol] + Stearoyl-CoA (n-C18:0CoA) [cytosol]
   Genes: WP_022948140.1

83. Fatty-acid-CoA ligase (octadecenoate transport via vectoral Co-A coupling)
   ATP [cytosol] + CoA [cytosol] + H+ [periplasm] + Octadecenoate (n-C18:1) [periplasm] → AMP [cytosol] + H+ [cytosol] + Octadecenoyl-CoA (n-C18:1CoA) [cytosol] + Diphosphate [cytosol]
   Genes: WP_022948140.1

84. Fatty-acid-CoA ligase (hexanoate transport via vectoral Co-A coupling)
   ATP [cytosol] + CoA [cytosol] + H+ [periplasm] + Hexanoate (n-C6:0) [periplasm] → AMP [cytosol] + H+ [cytosol] + Hexanoyl-CoA (n-C6:0CoA) [cytosol] + Diphosphate [cytosol]
   Genes: WP_022948140.1

85. Fatty-acid-CoA ligase (octanoate transport via vectoral Co-A coupling)
   ATP [cytosol] + CoA [cytosol] + H+ [periplasm] + Octanoate (n-C8:0) [periplasm] → AMP [cytosol] + H+ [cytosol] + Octanoyl-CoA (n-C8:0CoA) [cytosol] + Diphosphate [cytosol]
   Genes: WP_022948140.1

86. Fatty-acid-CoA thioesterase (octanoate)
   H2O + Octanoyl-CoA (n-C8:0CoA) → CoA + H+ + Octanoate (n-C8:0)  (cytosol)

87. Glucosamine-1-phosphate N-acetyltransferase, EC 2.3.1.157
   Acetyl-CoA + D-Glucosamine 1-phosphate → N-Acetyl-D-glucosamine 1-phosphate + CoA + H+  (cytosol)
   Genes: WP_022947516.1 or WP_026596765.1

88. UDP-N-acetylglucosamine diphosphorylase, EC 2.7.7.23
   N-Acetyl-D-glucosamine 1-phosphate + H+ + UTP → Diphosphate + UDP-N-acetyl-D-glucosamine  (cytosol)
   Genes: WP_022947516.1 or WP_026596765.1

89. UDP-N-acetylglucosamine 1-carboxyvinyltransferase, EC 2.5.1.7
   Phosphoenolpyruvate + UDP-N-acetyl-D-glucosamine → Phosphate + UDP-N-acetyl-3-O-(1-carboxyvinyl)-D-glucosamine  (cytosol)
   Genes: WP_022947721.1

90. UDP-N-acetylenolpyruvoylglucosamine reductase, EC 1.3.1.98
   H+ + NADPH + UDP-N-acetyl-3-O-(1-carboxyvinyl)-D-glucosamine → NADP+ + UDP-N-acetylmuramate  (cytosol)
   Genes: WP_040575088.1

91. UDP-N-acetylmuramoyl-L-alanine synthetase, EC 6.3.2.8
   L-Alanine + ATP + UDP-N-acetylmuramate → ADP + H+ + Phosphate + UDP-N-acetylmuramoyl-L-alanine  (cytosol)
   Genes: WP_022949652.1

92. UDP-N-acetylmuramoyl-L-alanyl-D-glutamate synthetase, EC 6.3.2.9
   ATP + D-Glutamate + UDP-N-acetylmuramoyl-L-alanine → ADP + H+ + Phosphate + UDP-N-acetylmuramoyl-L-alanyl-D-glutamate  (cytosol)
   Genes: WP_084684974.1

93. UDP-N-acetylmuramoyl-L-alanyl-D-glutamyl-meso-2,6-diaminopimelate synthetase, EC 6.3.2.13
   Meso-2,6-Diaminoheptanedioate + ATP + UDP-N-acetylmuramoyl-L-alanyl-D-glutamate → ADP + H+ + Phosphate + UDP-N-acetylmuramoyl-L-alanyl-D-gamma-glutamyl-meso-2,6-diaminopimelate  (cytosol)
   Genes: WP_022949658.1

94. Alpha-D-glucose cytidylyltransferase, EC 2.7.7.33
   CTP + D-Glucose 1-phosphate + H+ ⇌ Diphosphate + CDP-glucose  (cytosol)

95. CDP glucose 4 6 dehydratase, EC 4.2.1.45
   CDP-glucose → H2O + CDP-4-dehydro-6-deoxy-D-glucose  (cytosol)

96. CDP 4 dehydro 6 deoxyglucose reductase
   H+ + NADH + CDP-4-dehydro-6-deoxy-D-glucose → H2O + NAD+ + CDP-4-dehydro-3-6-dideoxy-D-glucose  (cytosol)

97. CDP abequose synthase
   H+ + NADH + CDP-4-dehydro-3-6-dideoxy-D-glucose → NAD+ + CDP-abequose  (cytosol)

98. Abequosyl transferase
   CDP-abequose + Undecaprenyl diphosphate galactose-rhamnose-mannose → CDP + H+ + Undecaprenyl diphosphate galactose-rhamnose-mannose-abequose  (cytosol)

99. O-antigen Acetyl-Transferase
   Acetyl-CoA + Undecaprenyl diphosphate galactose-rhamnose-mannose-abequose → CoA + Undecaprenyl diphosphate galactose-rhamnose-mannose-abequose-acetyl  (cytosol)

100. Glucose-1-phosphate thymidylyltransferase, EC 2.7.7.24
   DTTP + D-Glucose 1-phosphate + H+ → DTDPglucose + Diphosphate  (cytosol)
   Genes: WP_022948514.1 or WP_022949232.1

101. DTDPglucose 4,6-dehydratase, EC 4.2.1.46
   DTDPglucose → DTDP-4-dehydro-6-deoxy-D-glucose + H2O  (cytosol)
   Genes: WP_022949010.1 or WP_022949231.1 or WP_084684961.1

102. DTDP-4-dehydrorhamnose 3,5-epimerase, EC 5.1.3.13
   DTDP-4-dehydro-6-deoxy-D-glucose → DTDP-4-dehydro-6-deoxy-L-mannose  (cytosol)
   Genes: WP_022949233.1

103. DTDP-4-dehydrorhamnose reductase, EC 1.1.1.133
   DTDP-4-dehydro-6-deoxy-L-mannose + H+ + NADPH → DTDP-L-rhamnose + NADP+  (cytosol)
   Genes: WP_022949234.1

104. Rhamnosyl transferase
   DTDP-L-rhamnose + Undecaprenyl diphosphate galactose → DTDP + H+ + Undecaprenyl diphosphate galactose-rhamnose  (cytosol)

105. Mannosyl transferase
   GDP-D-mannose + Undecaprenyl diphosphate galactose-rhamnose → GDP + H+ + Undecaprenyl diphosphate galactose-rhamnose-mannose  (cytosol)

106. UTP-glucose-1-phosphate uridylyltransferase (irreversible), EC 2.7.7.9
   D-Glucose 1-phosphate + H+ + UTP → Diphosphate + UDPglucose  (cytosol)
   Genes: WP_022950095.1

107. UDPglucose 6-dehydrogenase, EC 1.1.1.22
   H2O + 2 NAD+ + UDPglucose → 3 H+ + 2 NADH + UDP-D-glucuronate  (cytosol)
   Genes: WP_022948626.1

108. Glutamine-fructose-6-phosphate transaminase, EC 2.6.1.16
   D-Fructose 6-phosphate + L-Glutamine → D-Glucosamine 6-phosphate + L-Glutamate  (cytosol)
   Genes: WP_022950162.1

109. Phosphoglucosamine mutase, EC 5.4.2.10
   D-Glucosamine 1-phosphate ⇌ D-Glucosamine 6-phosphate  (cytosol)
   Genes: WP_022949929.1

110. Myo-inositol 1-phosphatase, EC 3.1.3.25
   H2O + 1D-myo-Inositol 1-phosphate → Myo-Inositol + Phosphate  (cytosol)
   Genes: WP_026596481.1

111. Undecaprenyl-diphosphatase
   H2O + Undecaprenyl diphosphate → H+ + Phosphate + Undecaprenyl phosphate  (cytosol)
   Genes: WP_022947182.1 or WP_022948777.1

112. Undecaprenol-phosphate galactosephosphotransferase
   2 H+ + Undecaprenyl phosphate + UDPgalactose → UMP + Undecaprenyl diphosphate galactose  (cytosol)

113. Undecaprenyl-diphosphatase (periplasm)
   H2O + Undecaprenyl diphosphate → H+ + Phosphate + Undecaprenyl phosphate  (extracellular space)
   Genes: WP_022948777.1

114. GDP-mannose phyrophosphatase, EC 3.6.1.21
   GDP-D-mannose + H2O → GMP + 2 H+ + D-Mannose 1-phosphate  (cytosol)

115. Mannose-1-phosphate guanylyltransferase (GDP), EC 2.7.7.22
   GDP + H+ + D-Mannose 1-phosphate → GDP-D-mannose + Phosphate  (cytosol)
   Genes: WP_022947516.1 or WP_026596431.1

Genes: WP_026596365.1, WP_026596498.1, WP_022948108.1, WP_022948769.1, WP_022948845.1, WP_022949752.1, WP_022947452.1, WP_022948961.1, WP_022949851.1, WP_026596467.1, WP_022948039.1, WP_022948726.1, WP_084684873.1, WP_022948768.1, WP_022949650.1, WP_022948378.1, WP_022948140.1, WP_022947516.1, WP_026596765.1, WP_022948514.1, WP_022949232.1, WP_022950095.1, WP_022950162.1, WP_026596431.1, WP_026596481.1, WP_022949656.1, WP_026596588.1, WP_022949929.1, WP_022949233.1, WP_022949234.1, WP_022949010.1, WP_022949231.1, WP_084684961.1, WP_022949658.1, WP_022947721.1, WP_022949653.1, WP_084684974.1, WP_022949652.1, WP_040575088.1, WP_022947182.1, WP_022948777.1, WP_022948626.1, WP_022949657.1

Subsystem: Cell Envelope Biosynthesis